A KEGG organism pathway
Organism: Bacillus paranthracis (Prokaryotes > Bacteria > Bacilli > Bacillus)
Derived from the reference map by orthology, which does not show that the pathway is active here.
Only part of this genome's gene assignments is listed here.

Reactions:
* L-Selenocysteine => L-Alanine + Hydrogen selenide. L-Selenocysteine + Reduced acceptor <=> Hydrogen selenide + L-Alanine + Acceptor (R03599, EC 4.4.1.16). Catalysed by cysteine desulfurase / selenocysteine lyase: sufS (NLJ82_24455).
* Selenate => Adenylyl selenate. ATP + Selenate <=> Diphosphate + Adenylyl selenate (R04929, EC 2.7.7.4). Catalysed by sulfate adenylyltransferase: sat (NLJ82_07385).
* L-Selenocysteine => L-Selenocystathionine. O-Phosphorylhomoserine + L-Selenocysteine <=> L-Selenocystathionine + Orthophosphate (R04944, EC 2.5.1.48). Catalysed by cystathionine gamma-synthase: metI (NLJ82_20695).
* L-Selenocystathionine => Selenohomocysteine. L-Selenocystathionine + H2O <=> Selenohomocysteine + Ammonia + Pyruvate (R04941, EC 4.4.1.13). Catalysed by cysteine-S-conjugate beta-lyase: metC (NLJ82_20700); cysteine-S-conjugate beta-lyase: NLJ82_24105.
* Selenohomocysteine => L-Selenomethionine. Selenohomocysteine + 5-Methyltetrahydropteroyltri-L-glutamate <=> L-Selenomethionine + Tetrahydropteroyltri-L-glutamate (R09365, EC 2.1.1.13, 2.1.1.14). Catalysed by 5-methyltetrahydrofolate--homocysteine methyltransferase: metH (NLJ82_20685); 5-methyltetrahydropteroyltriglutamate--homocysteine methyltransferase: metE (NLJ82_19440); methionine synthase / methylenetetrahydrofolate reductase (NADH): NLJ82_20690.
* L-Selenomethionine => Methaneselenol. L-Selenomethionine + H2O <=> Methaneselenol + Ammonia + 2-Oxobutanoate (R04770, EC 4.4.1.11). Catalysed by methionine-gamma-lyase: megL (NLJ82_22820).
* L-Selenomethionine => Selenomethionyl-tRNA(Met). ATP + L-Selenomethionine + tRNA(Met) <=> AMP + Diphosphate + Selenomethionyl-tRNA(Met) (R04773, EC 6.1.1.10). Catalysed by methionyl-tRNA synthetase: metG (NLJ82_00225), metG (NLJ82_24750).
* L-Selenocysteine => L-Selenocystathionine. O-Succinyl-L-homoserine + L-Selenocysteine <=> L-Selenocystathionine + Succinate (R04946, EC 2.5.1.48). Catalysed by cystathionine gamma-synthase: metI.
* Selenite => Hydrogen selenide. Hydrogen selenide + 3 NADP+ + 3 H2O <=> Selenite + 3 NADPH + 5 H+ (R03596, EC 1.8.1.9). Catalysed by thioredoxin reductase (NADPH): trxB (NLJ82_25375).
* Methylselenic acid => Methaneselenol. 2 NADPH + 2 H+ + Methylselenic acid <=> 2 NADP+ + 2 H2O + Methaneselenol (R09372, EC 1.8.1.9). Catalysed by thioredoxin reductase (NADPH): trxB.

Name of this pathway: Selenocompound metabolism - Bacillus paranthracis
KEGG pathway bpan00450
Class: Metabolism > Metabolism of other amino acids
